Regulon: Cc02_g38910 targets
Species: Coffea canephora
Database: PlantRegMap
Method: promoter scan with the factor's binding motif, no further support

Genes with the motif in their promoter (658):
Cc05_g15720, Cc07_g08580, Cc11_g01410, Cc08_g15500, Cc02_g09250, Cc07_g05020, Cc06_g10490, Cc02_g21370, Cc10_g06640, Cc11_g15950, Cc07_g17980, Cc02_g39970, Cc06_g09380, Cc04_g11820, Cc00_g34860, Cc06_g22150, Cc04_g09440, Cc02_g13290, Cc10_g02200, Cc10_g02510, Cc10_g01970, Cc07_g13670, Cc02_g29540, Cc01_g20810, Cc07_g12120,
Cc02_g12200, Cc06_g18680, Cc01_g02040, Cc01_g17860, Cc00_g06620, Cc02_g22760, Cc10_g15870, Cc06_g18420, Cc07_g11230, Cc05_g16600, Cc02_g32770, Cc02_g37320, Cc02_g31210, Cc01_g11480, Cc00_g36030, Cc01_g05530, Cc07_g13540, Cc05_g11430, Cc04_g16350, Cc02_g39150, Cc09_g01780, Cc06_g20070, Cc01_g06130, Cc00_g08850, Cc09_g03240,
Cc03_g02610, Cc08_g06890, Cc02_g12990, Cc10_g07330, Cc05_g00560, Cc02_g07610, Cc02_g20580, Cc07_g03890, Cc07_g03470, Cc06_g17570, Cc05_g10820, Cc06_g17420, Cc05_g10890, Cc02_g23310, Cc07_g09200, Cc08_g05230, Cc02_g07500, Cc11_g00910, Cc01_g08850, Cc05_g11650, Cc05_g16590, Cc02_g26710, Cc00_g26390, Cc11_g15190, Cc09_g08460,
Cc02_g06960, Cc00_g19500, Cc01_g18920, Cc04_g01900, Cc06_g03720, Cc05_g16510, Cc08_g16830, Cc03_g00960, Cc02_g34920, Cc08_g09240, Cc01_g10880, Cc01_g16320, Cc11_g00900, Cc10_g03100, Cc00_g14590, Cc06_g11860, Cc02_g01260, Cc03_g04860, Cc04_g02580, Cc05_g05550, Cc04_g12600, Cc02_g02470, Cc00_g19480, Cc08_g00870, Cc03_g12630,
Cc10_g07340, Cc06_g13640, Cc08_g07190, Cc07_g08400, Cc10_g07210, Cc08_g04680, Cc00_g22570, Cc01_g06570, Cc09_g05270, Cc10_g11410, Cc11_g13590, Cc08_g00610, Cc00_g29020, Cc05_g14500, Cc10_g10680, Cc02_g24490, Cc08_g03950, Cc08_g04240, Cc10_g11320, Cc00_g23080, Cc02_g17630, Cc07_g06680, Cc02_g33500, Cc02_g21620, Cc11_g14690,
Cc06_g00310, Cc01_g08420, Cc07_g10030, Cc10_g00790, Cc01_g20350, Cc10_g06310, Cc10_g04720, Cc08_g11480, Cc01_g14000, Cc06_g10110, Cc11_g09240, Cc01_g14220, Cc06_g01460, Cc01_g12950, Cc11_g12940, Cc02_g34510, Cc00_g05960, Cc01_g08730, Cc04_g04210, Cc06_g11410, Cc02_g20410, Cc01_g14470, Cc08_g08300, Cc05_g01900, Cc09_g00330,
Cc02_g07430, Cc11_g13580, Cc07_g11390, Cc04_g14990, Cc02_g14470, Cc00_g24900, Cc07_g18370, Cc08_g14600, Cc04_g16510, Cc06_g22740, Cc00_g20750, Cc04_g12840, Cc05_g08240, Cc11_g04220, Cc06_g10010, Cc01_g16530, Cc01_g12510, Cc09_g01430, Cc07_g12820, Cc05_g11330, Cc02_g11210, Cc01_g14200, Cc07_g16240, Cc10_g14750, Cc10_g15350,
Cc07_g15390, Cc04_g15530, Cc07_g19080, Cc00_g06050, Cc07_g02150, Cc00_g31640, Cc05_g08640, Cc11_g17010, Cc02_g16690, Cc10_g14110, Cc00_g29090, Cc02_g26010, Cc08_g09040, Cc00_g14900, Cc05_g04030, Cc01_g04760, Cc02_g09470, Cc07_g11860, Cc01_g19130, Cc00_g04170, Cc02_g22520, Cc02_g18110, Cc04_g07070, Cc02_g29980, Cc05_g09880,
Cc07_g05770, Cc00_g07670, Cc06_g21170, Cc01_g18800, Cc04_g03940, Cc07_g06000, Cc01_g18390, Cc01_g01530, Cc05_g05320, Cc06_g20060, Cc11_g03240, Cc08_g07670, Cc08_g11430, Cc07_g15830, Cc02_g03770, Cc05_g05510, Cc02_g17100, Cc08_g15310, Cc00_g13110, Cc07_g05130, Cc01_g06180, Cc00_g15210, Cc09_g00340, Cc11_g02370, Cc02_g12320,
Cc01_g04590, Cc00_g05210, Cc02_g28990, Cc05_g13290, Cc02_g02410, Cc10_g11940, Cc04_g11790, Cc02_g05970, Cc09_g03130, Cc06_g11950, Cc07_g08430, Cc00_g28510, Cc01_g21150, Cc03_g07380, Cc02_g16400, Cc01_g15400, Cc05_g10960, Cc05_g10370, Cc00_g06570, Cc04_g01240, Cc01_g03290, Cc06_g17050, Cc06_g01630, Cc04_g11800, Cc06_g05780,
Cc01_g13230, Cc07_g20810, Cc04_g11730, Cc09_g01440, Cc05_g11940, Cc00_g11580, Cc11_g09170, Cc00_g18560, Cc04_g06600, Cc02_g26290, Cc06_g07100, Cc00_g22420, Cc06_g03970, Cc02_g38010, Cc04_g03250, Cc07_g07710, Cc02_g05880, Cc10_g12200, Cc01_g15000, Cc01_g05480, Cc00_g27210, Cc09_g00130, Cc01_g15690, Cc09_g01040, Cc06_g13510,
Cc06_g03460, Cc06_g23270, Cc07_g00120, Cc02_g13700, Cc06_g15160, Cc00_g03090, Cc01_g13900, Cc04_g04060, Cc07_g08830, Cc02_g00940, Cc02_g28800, Cc04_g14330, Cc07_g15280, Cc01_g13170, Cc08_g09030, Cc02_g05510, Cc02_g05340, Cc10_g14100, Cc10_g16210, Cc07_g09680, Cc07_g02820, Cc04_g13350, Cc07_g05340, Cc10_g10630, Cc04_g13070,
Cc06_g07320, Cc07_g10010, Cc00_g04040, Cc07_g11830, Cc07_g12520, Cc08_g08160, Cc07_g12830, Cc01_g09050, Cc00_g34060, Cc00_g01910, Cc07_g04830, Cc05_g01050, Cc08_g12180, Cc00_g20590, Cc01_g16630, Cc04_g11290, Cc01_g18530, Cc00_g26730, Cc00_g27990, Cc05_g07990, Cc02_g17640, Cc08_g13520, Cc01_g05700, Cc00_g11110, Cc11_g12710,
Cc00_g04970, Cc05_g13310, Cc10_g15840, Cc07_g09340, Cc02_g13570, Cc00_g22260, Cc09_g02330, Cc02_g06930, Cc04_g15010, Cc04_g03240, Cc06_g11360, Cc01_g13520, Cc06_g12660, Cc09_g09420, Cc06_g18360, Cc02_g23150, Cc04_g15400, Cc09_g10600, Cc02_g39420, Cc02_g31340, Cc08_g01930, Cc08_g00860, Cc09_g10350, Cc01_g20450, Cc08_g08200,
Cc06_g07640, Cc09_g04780, Cc05_g16470, Cc02_g18090, Cc00_g30450, Cc09_g05750, Cc04_g10560, Cc01_g08760, Cc08_g02550, Cc09_g10080, Cc07_g12030, Cc02_g34360, Cc05_g11320, Cc05_g09220, Cc01_g06080, Cc02_g15070, Cc06_g11680, Cc01_g14620, Cc08_g06860, Cc00_g16110, Cc00_g07310, Cc05_g09900, Cc00_g23530, Cc11_g08210, Cc03_g14900,
Cc02_g01480, Cc01_g17070, Cc09_g10610, Cc04_g10670, Cc02_g06750, Cc07_g07330, Cc02_g15630, Cc06_g09090, Cc01_g09760, Cc04_g16930, Cc02_g24860, Cc11_g09540, Cc01_g16790, Cc04_g06670, Cc08_g12110, Cc04_g09510, Cc04_g11010, Cc11_g05770, Cc00_g17110, Cc08_g16450, Cc07_g05330, Cc07_g18860, Cc01_g11920, Cc07_g18600, Cc05_g02790,
Cc00_g12450, Cc09_g09710, Cc04_g03910, Cc05_g13500, Cc08_g05000, Cc03_g12070, Cc05_g14170, Cc06_g08450, Cc02_g30910, Cc10_g00610, Cc00_g13330, Cc00_g33300, Cc04_g09900, Cc04_g01910, Cc00_g31610, Cc04_g15130, Cc03_g11310, Cc11_g06500, Cc06_g17100, Cc05_g15930, Cc07_g11410, Cc08_g15320, Cc06_g11450, Cc10_g00870, Cc02_g19450,
Cc02_g39480, Cc02_g20770, Cc02_g18100, Cc03_g04260, Cc11_g15460, Cc06_g09790, Cc01_g07540, Cc01_g16880, Cc10_g02560, Cc05_g14900, Cc01_g14570, Cc02_g27420, Cc09_g10280, Cc08_g09010, Cc01_g18950, Cc11_g09850, Cc01_g12050, Cc03_g02120, Cc02_g22220, Cc00_g18540, Cc09_g02110, Cc06_g04770, Cc01_g21240, Cc06_g08980, Cc07_g18450,
Cc04_g01710, Cc07_g19490, Cc07_g19290, Cc07_g19590, Cc05_g05350, Cc04_g15080, Cc02_g23450, Cc04_g03320, Cc08_g12330, Cc02_g07390, Cc05_g06750, Cc06_g15130, Cc00_g03010, Cc03_g03790, Cc01_g05290, Cc08_g04140, Cc10_g13700, Cc11_g11480, Cc02_g13010, Cc07_g16420, Cc02_g01700, Cc01_g04260, Cc07_g13950, Cc00_g10760, Cc08_g13660,
Cc00_g29790, Cc01_g12230, Cc02_g20750, Cc00_g31810, Cc07_g06990, Cc03_g05610, Cc07_g07840, Cc06_g07340, Cc10_g00430, Cc10_g10120, Cc07_g20300, Cc11_g12870, Cc05_g13830, Cc02_g19970, Cc06_g15300, Cc06_g06320, Cc06_g14670, Cc00_g01450, Cc10_g06930, Cc03_g01070, Cc07_g19240, Cc11_g15900, Cc00_g11730, Cc01_g02630, Cc02_g30500,
Cc11_g00030, Cc04_g09860, Cc04_g07970, Cc05_g12620, Cc10_g05060, Cc00_g15070, Cc02_g07710, Cc06_g23430, Cc00_g11130, Cc10_g15680, Cc09_g01900, Cc10_g00460, Cc09_g06240, Cc04_g04290, Cc09_g01880, Cc00_g21830, Cc00_g33350, Cc11_g09470, Cc06_g02260, Cc02_g23250, Cc02_g29620, Cc02_g28160, Cc02_g18840, Cc03_g07990, Cc11_g06510,
Cc00_g03110, Cc05_g02010, Cc04_g10090, Cc02_g07660, Cc04_g07430, Cc08_g11540, Cc04_g00250, Cc02_g09760, Cc02_g02860, Cc02_g10550, Cc01_g04720, Cc08_g01250, Cc02_g07340, Cc08_g03010, Cc02_g17800, Cc01_g12030, Cc06_g00620, Cc08_g07990, Cc00_g30810, Cc01_g14150, Cc00_g16750, Cc00_g02670, Cc01_g20780, Cc04_g05290, Cc01_g14160,
Cc01_g13950, Cc11_g11000, Cc08_g11600, Cc07_g16030, Cc06_g08170, Cc04_g06570, Cc03_g05570, Cc06_g10380, Cc06_g05790, Cc00_g20010, Cc07_g16260, Cc00_g02660, Cc08_g06340, Cc05_g14160, Cc06_g09590, Cc03_g07660, Cc07_g10250, Cc00_g15930, Cc04_g04570, Cc08_g13960, Cc09_g00410, Cc06_g01950, Cc10_g04110, Cc10_g02380, Cc02_g32360,
Cc05_g02250, Cc03_g03070, Cc04_g05090, Cc11_g06370, Cc02_g01610, Cc00_g06630, Cc01_g11240, Cc00_g10360, Cc02_g03010, Cc02_g06490, Cc03_g08480, Cc10_g06500, Cc01_g12370, Cc10_g12490, Cc10_g11980, Cc11_g04600, Cc07_g20900, Cc06_g07090, Cc01_g07770, Cc04_g14340, Cc06_g06130, Cc10_g14240, Cc07_g10270, Cc04_g11620, Cc02_g19460,
Cc04_g13620, Cc11_g04330, Cc02_g03380, Cc02_g11770, Cc07_g11510, Cc00_g10680, Cc00_g33260, Cc06_g11160, Cc01_g16770, Cc10_g09920, Cc06_g08070, Cc08_g02000, Cc03_g12290, Cc04_g09430, Cc04_g13960, Cc04_g04140, Cc04_g07600, Cc06_g07860, Cc02_g22740, Cc02_g19010, Cc02_g10830, Cc00_g09520, Cc06_g15980, Cc02_g03290, Cc10_g16360,
Cc07_g10230, Cc02_g39300, Cc05_g12140, Cc00_g13210, Cc04_g04660, Cc11_g03430, Cc02_g05790, Cc06_g09870, Cc08_g12550, Cc00_g01550, Cc03_g05890, Cc08_g05770, Cc04_g06210, Cc00_g11120, Cc00_g15710, Cc10_g00640, Cc11_g14730, Cc02_g24620, Cc01_g16420, Cc10_g01540, Cc02_g07230, Cc10_g01410, Cc02_g06270, Cc06_g06230, Cc04_g07830,
Cc00_g11910, Cc07_g02210, Cc02_g00820, Cc10_g15280, Cc03_g11440, Cc07_g10980, Cc06_g15310, Cc11_g13320
